Leucodelphinidin biosynthesis

Organism: Oryza punctata
Source: Plant Reactome R-OPU-1119322; GO: obsolete leucoanthocyanidin biosynthetic process (GO:0051557)

Inferred computationally, by protein orthology, from the curated rice pathway; names of forms and residue numbers follow that pathway's proteins.

Part of: Secondary metabolism

Steps (the source gives no order):

Step 1. eriodictyol+O2+alpha-ketoglutarate->dihydroquercetin+CO2+succinate
Equation: eriodictyol + O2 + 2OG -> dihydroquercetin + CO2 + SUCCA
Location: cytosol
Catalysed by: OPUNC04G25950, flavanone 3-dioxygenase activity (EC 1.14.11.9)
Where:
  2OG = 2-oxoglutarate(2-)
  dihydroquercetin = (+)-taxifolin
  SUCCA = succinate(2-)

Step 2. dihydrokaempferol + NADPH + H+ + O2 -> dihydroquercetin + NADP+ + H2O
Equation: dihydrokaempferol + NADPH + H+ + O2 -> dihydroquercetin + NADP+ + H2O
Location: cytosol
Catalysed by: OPUNC10G05000, flavonoid 3'-monooxygenase activity (EC 1.14.14.82)

Participating genes (2): OPUNC04G25950, OPUNC10G05000